Fatty Acid Metabolism in Nitrincola nitratireducens AK23
Subsystem of EMBL GEMs Nitrincola nitratireducens AK23, a genome-scale metabolic model of Nitrincola nitratireducens AK23. It holds 3 reactions.
The model file names no subsystems; reactions are grouped by the subsystem or pathway that their identifiers have in BiGG, VMH, KEGG or MetaCyc, so a group may be only a fragment of its pathway.

1. PLIPA1E160, EC 3.1.1.32
   H2O + Phosphatidylethanolamine (dihexadecanoyl, n-C16:0) => 2-Acyl-sn-glycero-3-phosphoethanolamine (n-C16:0) + H+ + Hexadecanoate (n-C16:0)  (cytosol)

2. PLIPA1E180, EC 3.1.1.32
   H2O + Phosphatidylethanolamine (dioctadecanoyl, n-C18:0) => 2-Acyl-sn-glycero-3-phosphoethanolamine (n-C18:0) + H+ + Octadecanoate (n-C18:0)  (cytosol)

3. FAS200
   3 H+ + Malonyl-CoA + 2 NADPH + Octadecanoate (n-C18:0) => CO2 + CoA + H2O + 2 NADP+ + Arachidic acid  (cytosol)